Organism: Xenopus tropicalis

Ligands in cell-cell communication lists:
- fgf2: listed by ConnectomeDB2025; inferred from the human pair; PMID 23264596

Receptor: lyve1